Inositol phosphate metabolism - Actinomadura graeca
KEGG pathway agra00562
Organism: Actinomadura graeca (Prokaryotes > Bacteria > Actinomycetota > Actinomadura)
The steps and any description are KEGG's general ones. This genome's genes are matched to them by orthology.
Only part of this genome's gene assignments is listed here.
Class: Metabolism > Carbohydrate metabolism

## Reactions
* 1D-myo-Inositol 3-phosphate => myo-Inositol. 1D-myo-Inositol 3-phosphate + H2O <=> myo-Inositol + Orthophosphate (R01187, EC 3.1.3.25). Catalysed by myo-inositol-1(or 4)-monophosphatase: AGRA3207_006969.
* Inositol 1-phosphate => myo-Inositol. Inositol 1-phosphate + H2O <=> myo-Inositol + Orthophosphate (R01185, EC 3.1.3.25). Catalysed by myo-inositol-1(or 4)-monophosphatase: AGRA3207_006969.
* myo-Inositol <=> 2,4,6/3,5-Pentahydroxycyclohexanone. myo-Inositol + NAD+ <=> 2,4,6/3,5-Pentahydroxycyclohexanone + NADH + H+ (R01183, EC 1.1.1.18). Catalysed by myo-inositol 2-dehydrogenase / D-chiro-inositol 1-dehydrogenase: AGRA3207_000898.
* 2-Deoxy-5-keto-D-gluconic acid => 2-Deoxy-5-keto-D-gluconic acid 6-phosphate. 2-Deoxy-5-keto-D-gluconic acid + ATP <=> 2-Deoxy-5-keto-D-gluconic acid 6-phosphate + ADP (R05661, EC 2.7.1.92). Catalysed by 5-dehydro-2-deoxygluconokinase: iolC (AGRA3207_000896).
* myo-Inositol 4-phosphate => myo-Inositol. myo-Inositol 4-phosphate + H2O <=> myo-Inositol + Orthophosphate (R01186, EC 3.1.3.25). Catalysed by myo-inositol-1(or 4)-monophosphatase: AGRA3207_006969.
* 1D-chiro-Inositol <=> 1-Keto-D-chiro-inositol. 1D-chiro-Inositol + NAD+ <=> 1-Keto-D-chiro-inositol + NADH + H+ (R09951, EC 1.1.1.369). Catalysed by myo-inositol 2-dehydrogenase / D-chiro-inositol 1-dehydrogenase: AGRA3207_000898.
